A KEGG organism pathway
Organism: Flavobacterium enshiense (Prokaryotes > Bacteria > Bacteroidota > Flavobacterium)
Derived from the reference map by orthology, which does not show that the pathway is active here.

[Reactions]
  (S)-3-Hydroxyhexadecanoyl-CoA <=> 3-Oxopalmitoyl-CoA. (S)-3-Hydroxyhexadecanoyl-CoA + NAD+ <=> 3-Oxopalmitoyl-CoA + NADH + H+ (R04737, EC 1.1.1.35). Catalysed by 3-hydroxyacyl-CoA dehydrogenase: LZF87_08450.
  3-Oxopalmitoyl-CoA <=> Tetradecanoyl-CoA + Acetyl-CoA. Tetradecanoyl-CoA + Acetyl-CoA <=> CoA + 3-Oxopalmitoyl-CoA (R03991, EC 2.3.1.16). Catalysed by acetyl-CoA acyltransferase: LZF87_08445.
  (S)-3-Hydroxytetradecanoyl-CoA <=> 3-Oxotetradecanoyl-CoA. (S)-3-Hydroxytetradecanoyl-CoA + NAD+ <=> 3-Oxotetradecanoyl-CoA + NADH (R04739, EC 1.1.1.35). Catalysed by 3-hydroxyacyl-CoA dehydrogenase: LZF87_08450.
  3-Oxotetradecanoyl-CoA <=> Lauroyl-CoA + Acetyl-CoA. Lauroyl-CoA + Acetyl-CoA <=> CoA + 3-Oxotetradecanoyl-CoA (R03858, EC 2.3.1.16). Catalysed by acetyl-CoA acyltransferase: LZF87_08445.
  (S)-3-Hydroxydodecanoyl-CoA <=> 3-Oxododecanoyl-CoA. (S)-3-Hydroxydodecanoyl-CoA + NAD+ <=> 3-Oxododecanoyl-CoA + NADH + H+ (R04741, EC 1.1.1.35). Catalysed by 3-hydroxyacyl-CoA dehydrogenase: LZF87_08450.
  3-Oxododecanoyl-CoA <=> Decanoyl-CoA + Acetyl-CoA. Decanoyl-CoA + Acetyl-CoA <=> CoA + 3-Oxododecanoyl-CoA (R04742, EC 2.3.1.16). Catalysed by acetyl-CoA acyltransferase: LZF87_08445.
  (S)-Hydroxydecanoyl-CoA <=> 3-Oxodecanoyl-CoA. (S)-Hydroxydecanoyl-CoA + NAD+ <=> 3-Oxodecanoyl-CoA + NADH + H+ (R04743, EC 1.1.1.35). Catalysed by 3-hydroxyacyl-CoA dehydrogenase: LZF87_08450.
  3-Oxodecanoyl-CoA <=> Octanoyl-CoA + Acetyl-CoA. Octanoyl-CoA + Acetyl-CoA <=> CoA + 3-Oxodecanoyl-CoA (R03778, EC 2.3.1.16). Catalysed by acetyl-CoA acyltransferase: LZF87_08445.
  (S)-3-Hydroxyoctanoyl-CoA <=> 3-Oxooctanoyl-CoA. (S)-3-Hydroxyoctanoyl-CoA + NAD+ <=> 3-Oxooctanoyl-CoA + NADH + H+ (R04745, EC 1.1.1.35). Catalysed by 3-hydroxyacyl-CoA dehydrogenase: LZF87_08450.
  3-Oxooctanoyl-CoA <=> Hexanoyl-CoA + Acetyl-CoA. Hexanoyl-CoA + Acetyl-CoA <=> CoA + 3-Oxooctanoyl-CoA (R04747, EC 2.3.1.16). Catalysed by acetyl-CoA acyltransferase: LZF87_08445.
  (S)-Hydroxyhexanoyl-CoA <=> 3-Oxohexanoyl-CoA. (S)-Hydroxyhexanoyl-CoA + NAD+ <=> 3-Oxohexanoyl-CoA + NADH + H+ (R04748, EC 1.1.1.35). Catalysed by 3-hydroxyacyl-CoA dehydrogenase: LZF87_08450.
  3-Oxohexanoyl-CoA <=> Butanoyl-CoA + Acetyl-CoA. Acetyl-CoA + Butanoyl-CoA <=> CoA + 3-Oxohexanoyl-CoA (R01177, EC 2.3.1.16, 2.3.1.9). Catalysed by acetyl-CoA C-acetyltransferase: LZF87_09705; acetyl-CoA acyltransferase: LZF87_08445.
  (S)-3-Hydroxybutanoyl-CoA <=> Acetoacetyl-CoA. (S)-3-Hydroxybutanoyl-CoA + NAD+ <=> Acetoacetyl-CoA + NADH + H+ (R01975, EC 1.1.1.35). Catalysed by 3-hydroxyacyl-CoA dehydrogenase: LZF87_08450.
  Acetoacetyl-CoA <=> Acetyl-CoA. 2 Acetyl-CoA <=> CoA + Acetoacetyl-CoA (R00238, EC 2.3.1.16, 2.3.1.9). Catalysed by acetyl-CoA C-acetyltransferase: LZF87_09705; acetyl-CoA acyltransferase: LZF87_08445.
  Hexadecanoic acid <=> Palmitoyl-CoA. ATP + Hexadecanoic acid + CoA <=> AMP + Palmitoyl-CoA + Diphosphate (R01280, EC 6.2.1.3). Catalysed by long-chain-fatty-acid---CoA ligase: LZF87_08460.
  Glutaryl-CoA => Crotonoyl-CoA. Glutaryl-CoA + FAD <=> FADH2 + Crotonoyl-CoA + CO2 (R02487, EC 1.3.8.6). Catalysed by glutaryl-CoA dehydrogenase: LZF87_04880.

The pathway described above: Fatty acid degradation - Flavobacterium enshiense
KEGG pathway feh00071
Class: Metabolism > Lipid metabolism

[Modules complete in this genome]
  beta-Oxidation, acyl-CoA synthesis (M00086)
